Flagellar assembly - Carnobacterium divergens
KEGG pathway cdj02040
Organism: Carnobacterium divergens (Prokaryotes > Bacteria > Bacilli > Carnobacterium)
The steps and any description are KEGG's general ones. This genome's genes are matched to them by orthology.
Class: Cellular Processes > Cell motility

Genes:
- BFC22_12160: amino acid ABC transporter substrate-binding protein [K02424]
- BFC22_06315: RNA polymerase sigma factor RpoD [K03086]
- BFC22_07120: RNA polymerase sigma factor RpoD [K03086]
- BFC22_03830: RNA polymerase sigma-54 factor [K03092]
